One subsystem of AGORA2 Campylobacter fetus subsp venerealis NCTC 10354, a genome-scale metabolic model of Campylobacter fetus subsp venerealis NCTC 10354, version 2.01: 3 reactions and 3 genes.

reaction | equation | compartment | EC | gene rule | PMID
NADH:hydroxylamine oxidoreductase | H2O + NAD+ + Ammonium <=> 2 H+ + Hydroxylamine + NADH | cytosol | - | hcp or CFV354_RS04890 | -
Nitrogen:(NAD) oxidoreductase (N2O-forming) | H+ + Nitrous oxide + NADH => H2O + Nitrogen + NAD+ | cytosol | 1.7.2.4 | CFV354_RS02495 | -
Nitrous-oxide reductase (Menaquinol), periplasmatic | Menaquinone 8 [cytosol] + Nitrous oxide [periplasm] => H2O [periplasm] + Menaquinol 8 [cytosol] + Nitrogen [periplasm] | several | - | - | -

Subsystem: Nitrogen metabolism